MapMan bin: Solute transport > carrier-mediated transport > MFS superfamily > solute transporter (UNE2)
Species: Brassica rapa
Database: MapMan bin assignment (PLAZA 5.0)
Identifier: 24.2.2.17
Parent bin: Solute transport > carrier-mediated transport > MFS superfamily

Genes assigned to this bin (4):
BraA01t00200Z, BraA02t05024Z, BraA02t07206Z, BraA07t28004Z
